One subsystem of AGORA2 Bacillus atrophaeus Detrick 3, a genome-scale metabolic model of Bacillus atrophaeus Detrick 3, version 2.01: 10 reactions and 15 genes.

reaction | equation | compartment | EC | gene rule | PMID
glutamate-1-semialdehyde aminotransferase | L-Glutamate 1-semialdehyde <-> 5-Amino-4-oxopentanoate | cytosol | 5.4.3.8 | BATRDET3_RS18745 or BATRDET3_RS06365 | -
Porphobilinogen Synthase | 2 5-Amino-4-oxopentanoate -> 2 H2O + H+ + Porphobilinogen | cytosol | 4.2.1.24 | BATRDET3_RS06370 | -
Hydroxymethylbilane Synthase | H2O + 4 Porphobilinogen -> Hydroxymethylbilane + 4 Ammonium | cytosol | 2.5.1.61, 4.3.1.8 | BATRDET3_RS06380 | -
Uroporphyrinogen-Iii Synthase | Hydroxymethylbilane -> H2O + Uroporphyrinogen III | cytosol | 4.2.1.75 | (BATRDET3_RS06375 or BATRDET3_RS13695 or WP_003327493.1) or (BATRDET3_RS02390 or WP_003325495.1) | -
Uroporphyrinogen Decarboxylase (Uroporphyrinogen Iii) | 4 H+ + Uroporphyrinogen III -> 4 CO2 + Coproporphyrinogen III | cytosol | 4.1.1.37 | BATRDET3_RS18050 | -
Coproporphyrinogen Oxidase (O2 Required) | Coproporphyrinogen III + 2 H+ + O2 -> 2 CO2 + 2 H2O + Protoporphyrinogen IX | cytosol | 1.3.3.3 | BATRDET3_RS03070 | -
protoporphyrin hydrolase | 3 O2 + 2 Protoporphyrinogen IX -> 6 H2O + 2 Protoporphyrin | cytosol | 1.3.3.4 | BATRDET3_RS18040 | -
Ferrochelatase, Cytosol | Fe2+ + Protoporphyrin -> 2 H+ + Protoheme | cytosol | - | BATRDET3_RS18045 | -
Heme O synthase | Farnesyl diphosphate + H2O + Protoheme -> Heme O + Diphosphate | cytosol | 2.5.1.- | BATRDET3_RS15670 or BATRDET3_RS17720 | -
uroporphyrinogen decarboxylase (uroporphyrinogen I) | UroporphyrinogenI + 4 H+ -> 4 CO2 + Coproporphyrinogen I | cytosol | 4.1.1.37 | BATRDET3_RS18050 | -

Subsystem: Heme synthesis